Organism: Arthrobacter rhombi. Proteins placed by automatic annotation (unreviewed entries).

Member: UDP-glucose--hexose-1-phosphate uridylyltransferase (EC 2.7.7.12). Genes: FM101_03070 (A0A1R4FAR7)
  alpha-D-galactose 1-phosphate + UDP-alpha-D-glucose = alpha-D-glucose 1-phosphate + UDP-alpha-D-galactose [RHEA:13989]
Member: UDP-glucose 4-epimerase (EC 5.1.3.2). Genes: FM101_09240 (A0A1R4GB12)
  UDP-alpha-D-glucose = UDP-alpha-D-galactose [RHEA:22168]

Pathway: galactose metabolism (carbohydrate metabolism) in Arthrobacter rhombi.
